Organism: Gossypium hirsutum
Source: MapMan bin assignment (PLAZA 5.0)

Genes assigned to this bin (2):
- Gohir.A03G118700
- Gohir.D02G141700

MapMan bin: Photosynthesis > photophosphorylation > chlororespiration > NADH dehydrogenase-like (NDH) complex > subcomplex A > component NdhL
Identifier: 1.1.8.1.2.5
Parent bin: Photosynthesis > photophosphorylation > chlororespiration > NADH dehydrogenase-like (NDH) complex > subcomplex A
